Organism: Anopheles epiroticus. Proteins placed by automatic annotation (unreviewed entries).

Member: adrenodoxin-NADP(+) reductase (EC 1.18.1.6). Genes: AEPI010979 (A0A182PVJ2)
  2 reduced [adrenodoxin] + NADP(+) + H(+) = 2 oxidized [adrenodoxin] + NADPH [RHEA:42312]

Pathway: cholesterol metabolism (steroid metabolism) in Anopheles epiroticus.
